Interleukin-6 family signaling

Organism: Caenorhabditis elegans
Source: Reactome R-CEL-6783589; GO: cytokine-mediated signaling pathway (GO:0019221)

Inferred computationally, by protein orthology, from the curated human pathway; names of forms and residue numbers follow that pathway's proteins.

Part of: Signaling by Interleukins
Sub-pathways:
- Interleukin-6 signaling

References, PMID: 8069631, 26551279, 18490707, 20811382, 9685167, 7632928, 8666978, 22595692, 21982586, 9143707, 23880850, 9716487, 20410258, 12773095

Participating genes (sub-pathways included) (3): T12G3.2, sta-1, sta-2